Carbohydrate-active enzymes of one genome, by CAZy family (locus or protein name [GenBank protein]).
Glycoside Hydrolases (GH) in 55 proteins; GlycosylTransferases (GT) in 54 proteins; Carbohydrate Esterases (CE) in 3 proteins; Auxiliary Activitys (AA) in 1 proteins; Carbohydrate-Binding Modules (CBM) in 11 proteins

GH1 (6): F0336_21480 [QIC88863.1]; F0336_11770 [QIC87073.1]; F0336_12650 [QIC87237.1]; F0336_00370 (AscB) [QIC84959.1]; F0336_03690 [QIC85566.1]; F0336_02395 [QIC85325.1]
GH2 (1): F0336_16395 [QIC87940.1]
GH3 (2): F0336_06465 (BglX) [QIC89551.1]; F0336_09400 (NagZ) [QIC86632.1]
GH4 (5): F0336_23250 [QIC89195.1]; F0336_10110 [QIC86759.1]; F0336_15910 [QIC87855.1]; F0336_12750 [QIC87256.1]; F0336_09035 [QIC86563.1]
GH8 (1): F0336_00510 (BcsZ) [QIC84983.1]
GH13 (4): F0336_06550 (AmyA) [QIC86090.1]; F0336_12740 [QIC87254.1]; F0336_02150 (TreC) [QIC85281.1]; F0336_00070 [QIC84904.1]
GH18 (2): F0336_13860 [QIC87468.1]; F0336_00445 [QIC84970.1]
GH18+CBM12 (1): F0336_05660 [QIC85922.1]
GH18+CBM5 (1): F0336_17980 [QIC88229.1]
GH20 (2): F0336_05705 [QIC85931.1]; F0336_02175 [QIC85286.1]
GH23 (7): F0336_21090 (MltC) [QIC88799.1]; F0336_10635 [QIC86862.1]; F0336_21540 [QIC88874.1]; F0336_08655 [QIC86495.1]; F0336_14050 [QIC87506.1]; F0336_18855 (MltF) [QIC89660.1]; F0336_02865 (SltY) [QIC85412.1]
GH23+CBM50+CBM50 (1): F0336_04005 (MltD) [QIC85617.1]
GH24 (3): F0336_14155 [QIC87521.1]; F0336_19055 [QIC89662.1]; F0336_08700 [QIC86504.1]
GH31 (1): F0336_18585 [QIC88342.1]
GH32 (2): F0336_21400 [QIC89690.1]; F0336_10380 [QIC86813.1]
GH39 (1): F0336_07640 [QIC86301.1]
GH73 (1): F0336_15340 (FlgJ) [QIC87749.1]
GH77 (1): F0336_23455 (MalQ) [QIC89235.1]
GH102 (1): F0336_19915 (MltA) [QIC88577.1]
GH103 (2): F0336_14355 [QIC87558.1]; F0336_17525 (MltB) [QIC88151.1]
GH104 (1): F0336_09615 [QIC86670.1]
GH123 (1): F0336_13005 [QIC87304.1]
GH186 (1): F0336_09100 (MdoG) [QIC89569.1]
GHnc (2): F0336_15640 [QIC87802.1]; F0336_09310 (MltG) [QIC86614.1]
GT1 (1): F0336_03030 [QIC89527.1]
GT2 (14): F0336_14635 [QIC87612.1]; F0336_09105 (MdoH) [QIC86575.1]; F0336_14985 [QIC87680.1]; F0336_07615 [QIC86296.1]; F0336_24410 [QIC89407.1]; F0336_15010 [QIC87685.1]; F0336_03940 [QIC85604.1]; F0336_10815 (ArnC) [QIC86895.1]; F0336_07515 [QIC86276.1]; F0336_15000 [QIC87683.1]; F0336_14990 [QIC87681.1]; F0336_24370 [QIC89399.1]; F0336_07710 [QIC86315.1]; F0336_00500 (BcsA) [QIC84981.1]
GT4 (8): F0336_07625 [QIC86298.1]; F0336_24360 [QIC89397.1]; F0336_24395 [QIC89404.1]; F0336_07645 [QIC86302.1]; F0336_15005 [QIC87684.1]; F0336_07635 [QIC86300.1]; F0336_07630 [QIC86299.1]; F0336_24390 [QIC89403.1]
GT5 (1): F0336_23540 (GlgA) [QIC89248.1]
GT9 (6): F0336_24350 (RfaF) [QIC89395.1]; F0336_24385 (RfaQ) [QIC89402.1]; F0336_24375 [QIC89400.1]; F0336_24355 (RfaC) [QIC89396.1]; F0336_24400 [QIC89405.1]; F0336_16275 [QIC87918.1]
GT19 (1): F0336_19745 (LpxB) [QIC88546.1]
GT26 (1): F0336_00620 (RffM) [QIC85005.1]
GT28 (1): F0336_03330 (MurG) [QIC85498.1]
GT30 (1): F0336_24405 (WaaA) [QIC89406.1]
GT35 (2): F0336_23460 (MalP) [QIC89236.1]; F0336_23535 (GlgP) [QIC89247.1]
GT51 (4): F0336_20805 (MrcB) [QIC88745.1]; F0336_22035 (MtgA) [QIC88964.1]; F0336_19845 (PbpC) [QIC88566.1]; F0336_23355 (MrcA) [QIC89215.1]
GT56 (1): F0336_00610 [QIC85003.1]
GT73 (1): F0336_16285 [QIC87920.1]
GT83 (1): F0336_10830 (ArnT) [QIC86897.1]
GT84+GH189+GH94 (1): F0336_16960 [QIC88043.1]
GT99+GT102+GT103 (1): F0336_07725 [QIC86318.1]
GT119 (2): F0336_03325 (FtsW) [QIC85497.1]; F0336_05515 (MrdB) [QIC85899.1]
GT120 (1): F0336_00615 (WzyE) [QIC85004.1]
GT121 (2): F0336_24365 [QIC89398.1]; F0336_16280 [QIC87919.1]
GT123 (1): F0336_07620 [QIC86297.1]
GT124 (1): F0336_14980 [QIC87679.1]
CE4 (1): F0336_04050 (PuuE) [QIC85625.1]
CE9 (1): F0336_05675 (NagA) [QIC85925.1]
CE11 (1): F0336_03360 (LpxC) [QIC85504.1]
AA10 (1): F0336_17990 [QIC88231.1]
CBM34+GH13 (1): F0336_04705 (MalZ) [QIC85749.1]
CBM48+GH13 (2): F0336_23555 (GlgB) [QIC89251.1]; F0336_23550 (GlgX) [QIC89250.1]
CBM50 (4): F0336_14450 (MepM) [QIC87576.1]; F0336_14780 (LysM) [QIC87641.1]; F0336_03665 (NlpD) [QIC85562.1]; F0336_01395 [QIC85137.1]
CBM50+CBM50 (1): F0336_01615 (AmiB) [QIC85177.1]

This is Serratia liquefaciens S1.